Organism: Vibrio mimicus. Proteins placed by automatic annotation (unreviewed entries).

Sub-pathway: L-lactaldehyde and glycerone phosphate from L-fucose
Step 1 of 3: L-fucose isomerase (EC 5.3.1.25). Genes: fucI (AL544_005455, A0A2J9VKQ6)
  L-fucose = L-fuculose [RHEA:17233]
Step 3 of 3: L-fuculose-phosphate aldolase (EC 4.1.2.17). Genes: fucA (AL544_005440, A0A2J9VKQ9)
  L-fuculose 1-phosphate = (S)-lactaldehyde + dihydroxyacetone phosphate [RHEA:12933]

Pathway: L-fucose degradation (carbohydrate degradation) in Vibrio mimicus.
